FMN biosynthesis in Strix nigrolineata

Class: Cofactor biosynthesis. Proteins placed by automatic annotation (unreviewed entries).

Other members. Genes: Rfk (CICNIG_R11527, A0A7K8VCI3)
